One subsystem of EMBL GEMs Streptomyces thermolilacinus SPC6, a genome-scale metabolic model of Streptomyces thermolilacinus SPC6: 4 reactions and 3 genes.
The model file names no subsystems; reactions are grouped by the subsystem or pathway that their identifiers have in BiGG, VMH, KEGG or MetaCyc, so a group may be only a fragment of its pathway.

1. FMNH2 dependent monooxygenase
   Reduced FMN + O2 + Taurine → Aminoacetaldehyde + FMN + H+ + H2O + Sulfite  (cytosol)
   Genes: WP_023589962.1

2. MSHAMID
   H2O + Bimane conjugated mycothiol (mtb) → 1D-myo-inositol 2-deoxy-D-glucopyranoside + Acetyl-cystine-bimane  (cytosol)
   Genes: WP_023586812.1

3. Mycothiol synthase
   Acetyl-CoA + Cys-1D-myo-inositol 2-deoxy-D-glucopyranoside → Coenzyme A + Mycothiol (reduced)  (cytosol)
   Genes: WP_023587478.1

4. Metanesulfonate reductase  NADPH2, EC 1.8.2.2
   3 H2O + 3 Nicotinamide adenine dinucleotide phosphate + Methanethiol ⇌ 4 H+ + Methanesulfonate + 3 Nicotinamide adenine dinucleotide phosphate - reduced  (cytosol)

Subsystem: Sulfur metabolism